Organism: Cellulomonas humilata. Proteins placed by automatic annotation (unreviewed entries).

Sub-pathway: CoA from (R)-pantothenate
Step 1 of 5: pantothenate kinase (EC 2.7.1.33). Genes: coaA (HP550_12670, A0A7Y6A1S9)
  (R)-pantothenate + ATP = (R)-4'-phosphopantothenate + ADP + H(+) [RHEA:16373]
Step 3 of 5: phosphopantothenoylcysteine decarboxylase (EC 4.1.1.36); phosphopantothenate--cysteine ligase (CTP) (EC 6.3.2.5). Genes: coaBC (HP550_10520, A0A7Y6DXS7)
  N-[(R)-4-phosphopantothenoyl]-L-cysteine + H(+) = (R)-4'-phosphopantetheine + CO2 [RHEA:16793]
  (R)-4'-phosphopantothenate + L-cysteine + CTP = N-[(R)-4-phosphopantothenoyl]-L-cysteine + CMP + diphosphate + H(+) [RHEA:19397]
Step 4 of 5: pantetheine-phosphate adenylyltransferase (EC 2.7.7.3). Genes: coaD (HP550_04175, A0A7Y6A0Y2)
  (R)-4'-phosphopantetheine + ATP + H(+) = 3'-dephospho-CoA + diphosphate [RHEA:19801]
Step 5 of 5: dephospho-CoA kinase (EC 2.7.1.24). Genes: coaE (HP550_20655, A0A7Y6A4K6)
  3'-dephospho-CoA + ATP = ADP + CoA + H(+) [RHEA:18245]

Pathway: coenzyme A biosynthesis (cofactor biosynthesis) in Cellulomonas humilata.
